A KEGG organism pathway
Organism: Gloeothece citriformis (Prokaryotes > Bacteria > Cyanobacteriota > Gloeothece)
Projected from a reference pathway through KEGG orthologs, so not all of it need apply to this organism.

Reactions
  L-Leucine <=> 4-Methyl-2-oxopentanoate. L-Leucine + 2-Oxoglutarate <=> 4-Methyl-2-oxopentanoate + L-Glutamate (R01090, EC 2.6.1.42). Catalysed by branched-chain amino acid aminotransferase: PCC7424_4800.
  Enzyme N6-(dihydrolipoyl)lysine => Enzyme N6-(lipoyl)lysine. Enzyme N6-(dihydrolipoyl)lysine + NAD+ <=> Enzyme N6-(lipoyl)lysine + NADH + H+ (R07618, EC 1.8.1.4). Catalysed by dihydrolipoyl dehydrogenase: PCC7424_0247.
  Acetyl-CoA <=> Acetoacetyl-CoA. 2 Acetyl-CoA <=> CoA + Acetoacetyl-CoA (R00238, EC 2.3.1.9). Catalysed by acetyl-CoA C-acetyltransferase: PCC7424_0494.
  (S)-Methylmalonate semialdehyde => Methylmalonate. (S)-Methylmalonate semialdehyde + NAD+ + H2O <=> Methylmalonate + NADH + H+ (R03869, EC 1.2.1.3). Catalysed by aldehyde dehydrogenase (NAD+): PCC7424_0165, PCC7424_3759.
  Acetoacetate => Acetoacetyl-CoA. ATP + Acetoacetate + CoA <=> AMP + Diphosphate + Acetoacetyl-CoA (R01357, EC 6.2.1.16). Catalysed by acetoacetyl-CoA synthetase: PCC7424_4886.
  L-Valine <=> 3-Methyl-2-oxobutanoic acid. L-Valine + 2-Oxoglutarate <=> 3-Methyl-2-oxobutanoic acid + L-Glutamate (R01214, EC 2.6.1.42). Catalysed by branched-chain amino acid aminotransferase: PCC7424_4800.
  L-Isoleucine <=> (S)-3-Methyl-2-oxopentanoic acid. L-Isoleucine + 2-Oxoglutarate <=> (S)-3-Methyl-2-oxopentanoic acid + L-Glutamate (R02199, EC 2.6.1.42). Catalysed by branched-chain amino acid aminotransferase: PCC7424_4800.

This pathway is Valine, leucine and isoleucine degradation - Gloeothece citriformis.
KEGG pathway cyc00280
Class: Metabolism > Amino acid metabolism
